NAD(+) biosynthesis in Promineifilum breve (SeqCode)

Class: Cofactor biosynthesis. Proteins placed by automatic annotation (unreviewed entries).

Sub-pathway: quinolinate from L-kynurenine
Step 2 of 3: kynureninase (EC 3.7.1.3). Genes: kynU (CFX0092_A3058, A0A160T4E6)
  L-kynurenine + H2O = anthranilate + L-alanine + H(+) [RHEA:16813]
  3-hydroxy-L-kynurenine + H2O = 3-hydroxyanthranilate + L-alanine + H(+) [RHEA:25143]
